One subsystem of EMBL GEMs Robiginitalea myxolifaciens DSM 21019, a genome-scale metabolic model of Robiginitalea myxolifaciens DSM 21019: 3 reactions and 5 genes.
The model file names no subsystems; reactions are grouped by the subsystem or pathway that their identifiers have in BiGG, VMH, KEGG or MetaCyc, so a group may be only a fragment of its pathway.

reaction | equation | compartment | EC | gene rule | PMID
Pyruvate carboxylase | ATP + Bicarbonate + Pyruvate -> ADP + H+ + Oxaloacetate + Phosphate | cytosol | 6.4.1.1 | WP_092979980.1 or (WP_092979979.1 and WP_092979980.1) | -
Pyruvate dehydrogenase (dihydrolipoamide dehydrogenase) reversible | NAD+ + Dihydrolipoamide -> H+ + NADH + Lipoamide | cytosol | 1.8.1.4 | WP_092982661.1 or WP_092983484.1 | -
Oxoglutarate dehydrogenase (lipoamide) | 2-Oxoglutarate + H+ + Lipoamide <-> CO2 + S Succinyldihydrolipoamide | cytosol | 1.2.4.2 | WP_092980701.1 | -

Subsystem: TCA cycle